Organism: Bifidobacterium ruminantium. Proteins placed by automatic annotation (unreviewed entries).

Member: UDP-glucose 4-epimerase (EC 5.1.3.2). Genes: BRUM_0792 (A0A087CWJ6)
  UDP-alpha-D-glucose = UDP-alpha-D-galactose [RHEA:22168]
Other members. Genes: BRUM_0026 (A0A087D5I2)

Pathway: galactose metabolism (carbohydrate metabolism) in Bifidobacterium ruminantium.
